# Cysteine and methionine metabolism - Fulmarus glacialis (Northern fulmar)
KEGG pathway fga00270
Organism: Fulmarus glacialis (Northern fulmar) (Eukaryotes > Animals > Birds > other Neoaves)
The steps and any description are KEGG's general ones. This genome's genes are matched to them by orthology.
Class: Metabolism > Amino acid metabolism

[Methionine degradation (module M00035, complete in this genome)]
Step 1: L-Methionine => S-Adenosyl-L-methionine. Orthophosphate + Diphosphate + S-Adenosyl-L-methionine <=> ATP + L-Methionine + H2O (R00177, EC 2.5.1.6). Catalysed by S-adenosylmethionine synthetase: MAT2B (104074284), 104080943, 104083076.
Step 2: S-Adenosyl-L-methionine => S-Adenosyl-L-homocysteine. S-Adenosyl-L-methionine + DNA cytosine <=> S-Adenosyl-L-homocysteine + 5-Methylcytosine in DNA (R04858, EC 2.1.1.37). Catalysed by DNA (cytosine-5)-methyltransferase 1: DNMT1 (104075619).
Step 3: S-Adenosyl-L-homocysteine => L-Homocysteine. S-Adenosyl-L-homocysteine + H2O <=> Adenosine + L-Homocysteine (R00192, EC 3.13.2.1). Catalysed by adenosylhomocysteinase: AHCYL1 (104075454), AHCY (104077991).
Step 4: L-Serine + L-Homocysteine => L-Cystathionine. L-Serine + L-Homocysteine <=> L-Cystathionine + H2O (R01290, EC 4.2.1.22). Catalysed by cystathionine beta-synthase: 104070450, 104078468.

[Methionine salvage pathway (module M00034, partly present)]
Step 1: L-Methionine => S-Adenosyl-L-methionine. Reaction R00177 (MAT2B, 104080943, 104083076), as in step 1 of module M00035.
Step 2: S-Adenosyl-L-methionine => S-Adenosylmethioninamine. S-Adenosyl-L-methionine + H+ <=> S-Adenosylmethioninamine + CO2 (R00178, EC 4.1.1.50). Catalysed by S-adenosylmethionine decarboxylase: AMD1 (104070736).
Step 3: S-Adenosylmethioninamine => 5'-Methylthioadenosine. S-Adenosylmethioninamine + Putrescine <=> 5'-Methylthioadenosine + Spermidine (R01920, EC 2.5.1.16). Catalysed by spermidine synthase: SRM (104070895).
Step 4: 5'-Methylthioadenosine => 5-Methylthio-D-ribose. Reaction R01401. No gene is listed for this step.
Step 5: 5-Methylthio-D-ribose => S-Methyl-5-thio-D-ribose 1-phosphate. Reaction R04143. No gene is listed for this step.
- Alternative to steps 4-5: 5'-Methylthioadenosine => S-Methyl-5-thio-D-ribose 1-phosphate. 5'-Methylthioadenosine + Orthophosphate <=> Adenine + S-Methyl-5-thio-D-ribose 1-phosphate (R01402, EC 2.4.2.28). Catalysed by 5'-methylthioadenosine phosphorylase: MTAP (104084142); purine-nucleoside/S-methyl-5'-thioadenosine phosphorylase / adenosine deaminase: LACC1 (104069326).
Step 6: S-Methyl-5-thio-D-ribose 1-phosphate => S-Methyl-5-thio-D-ribulose 1-phosphate. Reaction R04420. No gene is listed for this step.
Step 7: S-Methyl-5-thio-D-ribulose 1-phosphate => 2,3-Diketo-5-methylthiopentyl-1-phosphate. S-Methyl-5-thio-D-ribulose 1-phosphate <=> 2,3-Diketo-5-methylthiopentyl-1-phosphate + H2O (R07392, EC 4.2.1.109). Catalysed by methylthioribulose-1-phosphate dehydratase: APIP (104073893).
Step 8: 2,3-Diketo-5-methylthiopentyl-1-phosphate => 2-Hydroxy-3-keto-5-methylthiopentenyl-1-phosphate. Reaction R07393. No gene is listed for this step.
Step 9: 2-Hydroxy-3-keto-5-methylthiopentenyl-1-phosphate => 1,2-Dihydroxy-5-(methylthio)pent-1-en-3-one. Reaction R07394. No gene is listed for this step.
- Alternative to steps 8-9: 2,3-Diketo-5-methylthiopentyl-1-phosphate => 1,2-Dihydroxy-5-(methylthio)pent-1-en-3-one. 2,3-Diketo-5-methylthiopentyl-1-phosphate + H2O <=> 1,2-Dihydroxy-5-(methylthio)pent-1-en-3-one + Orthophosphate (R07395, EC 3.1.3.77). Catalysed by enolase-phosphatase E1: ENOPH1 (104071184).
Step 10: 1,2-Dihydroxy-5-(methylthio)pent-1-en-3-one => 4-Methylthio-2-oxobutanoic acid. 1,2-Dihydroxy-5-(methylthio)pent-1-en-3-one + Oxygen <=> 4-Methylthio-2-oxobutanoic acid + Formate (R07364, EC 1.13.11.54). Catalysed by 1,2-dihydroxy-3-keto-5-methylthiopentene dioxygenase: ADI1 (104079528).
Step 11: 4-Methylthio-2-oxobutanoic acid => L-Methionine. 4-Methylthio-2-oxobutanoic acid + L-Glutamate <=> L-Methionine + 2-Oxoglutarate (R07396, EC 2.6.1.5). Catalysed by tyrosine aminotransferase: TAT (104079586).

[Further reactions]
- L-Cystathionine => L-Homocysteine. L-Cystathionine + H2O <=> L-Homocysteine + Ammonia + Pyruvate (R01286, EC 4.4.1.13). Catalysed by kynurenine---oxoglutarate transaminase / cysteine-S-conjugate beta-lyase / glutamine---phenylpyruvate transaminase: KYAT1 (104073971), KYAT3 (104077453).
- L-Homocysteine => L-Methionine. 5-Methyltetrahydrofolate + L-Homocysteine <=> Tetrahydrofolate + L-Methionine (R00946, EC 2.1.1.13). Catalysed by 5-methyltetrahydrofolate--homocysteine methyltransferase: MTR (104075186).
- L-Cystathionine <=> L-Cysteine. L-Cystathionine + H2O <=> L-Cysteine + Ammonia + 2-Oxobutanoate (R01001, EC 4.4.1.1). Catalysed by cystathionine gamma-lyase: CTH (104082804).
- 4-Methylthio-2-oxobutanoic acid => L-Methionine. L-Methionine + H2O + Oxygen <=> 4-Methylthio-2-oxobutanoic acid + Ammonia + Hydrogen peroxide (R00648, EC 1.4.3.2). Catalysed by L-amino-acid oxidase: IL4I1 (104081786).
- S-Adenosyl-L-methionine => S-Adenosyl-L-homocysteine. S-Adenosyl-L-methionine + Glycine <=> S-Adenosyl-L-homocysteine + Sarcosine (R00367, EC 2.1.1.20). Catalysed by glycine N-methyltransferase: GNMT (104073594).
- S-Adenosylmethioninamine => 5'-Methylthioadenosine. S-Adenosylmethioninamine + Spermidine <=> 5'-Methylthioadenosine + Spermine (R02869, EC 2.5.1.22). Catalysed by spermine synthase: SMS (104080674).
- 1,2-Dihydroxy-5-(methylthio)pent-1-en-3-one => 3-(Methylthio)propanoate. 1,2-Dihydroxy-5-(methylthio)pent-1-en-3-one + Oxygen <=> 3-(Methylthio)propanoate + Formate + CO (R07363, EC 1.13.11.53). Catalysed by 1,2-dihydroxy-3-keto-5-methylthiopentene dioxygenase: ADI1.
- L-Homocysteine => L-Methionine. Betaine + L-Homocysteine <=> N,N-Dimethylglycine + L-Methionine (R02821, EC 2.1.1.5). Catalysed by betaine-homocysteine S-methyltransferase: 104077850.
- 2-Oxobutanoate <=> (S)-2-Aminobutanoate. (S)-2-Aminobutanoate + 2-Oxoglutarate <=> 2-Oxobutanoate + L-Glutamate (R10991, EC 2.6.1.42). Catalysed by branched-chain amino acid aminotransferase: BCAT1 (104077171).
- (S)-2-Aminobutanoate => gamma-L-Glutamyl-L-2-aminobutyrate. ATP + L-Glutamate + (S)-2-Aminobutanoate <=> ADP + Orthophosphate + gamma-L-Glutamyl-L-2-aminobutyrate (R10993, EC 6.3.2.2). Catalysed by glutamate---cysteine ligase catalytic subunit: GCLC (104079499); glutamate---cysteine ligase regulatory subunit: GCLM (104082843).
- gamma-L-Glutamyl-L-2-aminobutyrate => Ophthalmate. ATP + gamma-L-Glutamyl-L-2-aminobutyrate + Glycine <=> ADP + Orthophosphate + Ophthalmate (R10994, EC 6.3.2.3). Catalysed by glutathione synthase: GSS (104075522).
- 2-Oxobutanoate <=> (S)-2-Aminobutanoate. L-Alanine + 2-Oxobutanoate <=> Pyruvate + (S)-2-Aminobutanoate (R10992, EC 2.6.1.44). Catalysed by alanine-glyoxylate transaminase / (R)-3-amino-2-methylpropionate-pyruvate transaminase: AGXT2 (104069511).
- L-Cysteine <=> Pyruvate. L-Cysteine + H2O <=> Hydrogen sulfide + Pyruvate + Ammonia (R00782, EC 4.4.1.1, 4.4.1.13). Catalysed by kynurenine---oxoglutarate transaminase / cysteine-S-conjugate beta-lyase / glutamine---phenylpyruvate transaminase: KYAT1, KYAT3; cystathionine gamma-lyase: CTH.
- L-Cysteine => 3-Sulfino-L-alanine. L-Cysteine + Oxygen <=> 3-Sulfino-L-alanine (R00893, EC 1.13.11.20). Catalysed by cysteine dioxygenase: CDO1 (104071304).
- 3-Sulfino-L-alanine => 3-Sulfinylpyruvate. 3-Sulfino-L-alanine + 2-Oxoglutarate <=> 3-Sulfinylpyruvate + L-Glutamate (R02619, EC 2.6.1.1). Catalysed by aspartate aminotransferase, cytoplasmic: GOT1 (104080170); aspartate aminotransferase, mitochondrial: GOT2 (104069294).
- L-Cysteine <=> Mercaptopyruvate. L-Cysteine + 2-Oxoglutarate <=> Mercaptopyruvate + L-Glutamate (R00895, EC 2.6.1.3). Catalysed by cysteine transaminase: CISD1 (104082537).
- Mercaptopyruvate => 3-Mercaptolactate. 3-Mercaptolactate + NAD+ <=> Mercaptopyruvate + NADH + H+ (R03104, EC 1.1.1.27). Catalysed by L-lactate dehydrogenase: 104081468.
- Mercaptopyruvate => Pyruvate. Mercaptopyruvate + Thioredoxin <=> Hydrogen sulfide + Pyruvate + Thioredoxin disulfide (R03105, EC 2.8.1.2). Catalysed by thiosulfate/3-mercaptopyruvate sulfurtransferase: MPST (104074074), TST (104076558).
- L-Cysteine <=> Mercaptopyruvate. L-Cysteine + 2-Oxoglutarate <=> Mercaptopyruvate + Glutamate (R00896, EC 2.6.1.1). Catalysed by aspartate aminotransferase, cytoplasmic: GOT1; aspartate aminotransferase, mitochondrial: GOT2.
- L-Cysteate <=> 3-Sulfopyruvate. L-Cysteate + 2-Oxoglutarate <=> 3-Sulfopyruvate + L-Glutamate (R02433, EC 2.6.1.1). Catalysed by aspartate aminotransferase, cytoplasmic: GOT1; aspartate aminotransferase, mitochondrial: GOT2.
- L-Cystine => Thiocysteine. L-Cystine + H2O <=> Pyruvate + Ammonia + Thiocysteine (R02408, EC 4.4.1.1, 4.4.1.13). Catalysed by kynurenine---oxoglutarate transaminase / cysteine-S-conjugate beta-lyase / glutamine---phenylpyruvate transaminase: KYAT1, KYAT3; cystathionine gamma-lyase: CTH.
- O-Phospho-L-serine <=> 3-Phosphonooxypyruvate. O-Phospho-L-serine + 2-Oxoglutarate <=> 3-Phosphonooxypyruvate + L-Glutamate (R04173, EC 2.6.1.52). Catalysed by phosphoserine aminotransferase: PSAT1 (104082593).
- (2R)-3-Sulfolactate <=> 3-Sulfopyruvate. (2R)-3-Sulfolactate + NAD+ <=> 3-Sulfopyruvate + NADH + H+ (R07136, EC 1.1.1.37). Catalysed by malate dehydrogenase: MDH1 (104078499); malate dehydrogenase: MDH2 (104077868).

[Modules complete in this genome]
- Methionine degradation (M00035)
- Cysteine biosynthesis, homocysteine + serine => cysteine (M00338)
